Organism: Zea mays CML69
Source: MaizeGDB_E2P2_CML69 E2P2 pathway table (computationally predicted pathway/genome database)

Reaction steps:
1. 2 ATP + L-glutamine + hydrogen carbonate + H2O => L-glutamate + carbamoyl phosphate + 2 ADP + phosphate + 2 H+ (EC 6.3.5.5)
   enzyme: carbamoyl-phosphate synthase (glutamine-hydrolyzing), encoded by Zm00020ab161850, Zm00020ab190900, Zm00020ab255600, Zm00020ab361900
2. acetyl-CoA + L-glutamate => N-acetyl-L-glutamate + coenzyme A + H+ (EC 2.3.1.1)
   enzyme: amino-acid N-acetyltransferase, encoded by Zm00020ab013250, Zm00020ab091100, Zm00020ab162810, Zm00020ab330260, Zm00020ab359070, Zm00020ab410790
3. N-acetyl-L-glutamate + ATP => N-acetylglutamyl-phosphate + ADP (EC 2.7.2.8)
   enzyme: acetylglutamate kinase, encoded by Zm00020ab075510, Zm00020ab188760
4. H+ + N-acetylglutamyl-phosphate + NADPH => N-acetyl-L-glutamate 5-semialdehyde + NADP+ + phosphate (EC 1.2.1.38)
   enzyme: N-acetyl-gamma-glutamyl-phosphate reductase, encoded by Zm00020ab052160
5. L-glutamate + N-acetyl-L-glutamate 5-semialdehyde <=> N-acetyl-L-ornithine + 2-oxoglutarate (EC 2.6.1.11)
   enzyme: acetylornithine transaminase, encoded by Zm00020ab269140, Zm00020ab269190
6. N-acetyl-L-ornithine + H2O => L-ornithine + acetate (EC 3.5.1.16)
   enzyme: acetylornithine deacetylase, encoded by Zm00020ab254520
7. L-ornithine + carbamoyl phosphate <=> H+ + L-citrulline + phosphate (EC 2.1.3.3)
   enzyme: ornithine carbamoyltransferase, encoded by Zm00020ab108620, Zm00020ab108630, Zm00020ab127080, Zm00020ab176060, Zm00020ab176070, Zm00020ab190510, Zm00020ab227650, Zm00020ab227660, Zm00020ab255370, Zm00020ab259040, Zm00020ab259050, Zm00020ab365330, Zm00020ab409380, Zm00020ab425950
   follows step 1
8. L-aspartate + L-citrulline + ATP => H+ + L-arginino-succinate + diphosphate + AMP (EC 6.3.4.5)
   enzyme: argininosuccinate synthase, encoded by Zm00020ab418040
9. L-arginino-succinate => L-arginine + fumarate (EC 4.3.2.1)
   enzyme: argininosuccinate lyase, encoded by Zm00020ab401900

Genes (32): Zm00020ab161850, Zm00020ab190900, Zm00020ab255600, Zm00020ab361900, Zm00020ab013250, Zm00020ab091100, Zm00020ab162810, Zm00020ab330260, Zm00020ab359070, Zm00020ab410790, Zm00020ab075510, Zm00020ab188760, Zm00020ab052160, Zm00020ab269140, Zm00020ab269190, Zm00020ab254520, Zm00020ab108620, Zm00020ab108630, Zm00020ab127080, Zm00020ab176060, Zm00020ab176070, Zm00020ab190510, Zm00020ab227650, Zm00020ab227660, Zm00020ab255370, Zm00020ab259040, Zm00020ab259050, Zm00020ab365330, Zm00020ab409380, Zm00020ab425950, Zm00020ab418040, Zm00020ab401900

Pathway name: L-arginine biosynthesis I (via L-ornithine)

Identifier: ARGSYN-PWY
Pathway class: L-arginine Biosynthesis
Sub-pathways: L-ornithine biosynthesis I
Linked pathways: L-glutamate -> L-glutamate Biosynthesis; L-aspartate -> L-aspartate biosynthesis
Evidence in the reference record: computational

Summary (from the reference record of this pathway):
In bacteria, fungi and plants, arginine is synthesized from ornithine. Ornithine can be formed either from the liner pathway (depicted here), or from the cyclic pathway (arginine biosynthesis II (acetyl cycle)). In the linear pathway, acetylornithine deacetylase (NAOD) is required for releasing ornithine from acetylornithine. NAOD activity has not been reported in plants. In the cyclic pathway, acetylornithine:N-acetylglutamate actyltransferase is required for releasing ornithine from acetylornithine. Arabidopsis homologs have been identified for catalyzing each of the steps in arginine biosynthesis. Yet, none has been demonstrated with enzyme activity experimentally.
